One subsystem of Gut microbiome atlas model msp_0755c, a genome-scale metabolic model of unclassified Clostridiales 5 (metagenomic species pangenome msp_0755c): 18 reactions.
The model file names no subsystems; reactions are grouped by the subsystem or pathway that their identifiers have in BiGG, VMH, KEGG or MetaCyc, so a group may be only a fragment of its pathway.

1. Acetyl-CoA:carbon-dioxide ligase (ADP-forming), EC 6.4.1.2
   ATP + Acetyl-CoA + H2CO3 <-> ADP + Phosphate + H+ + Malonyl-CoA  (cytosol)

2. Palmitate:CoA ligase (AMP-forming), EC 6.2.1.3
   ATP + CoA + H+ + Palmitate -> PPi + AMP + Palmitoyl-CoA  (cytosol)

3. Butyryl-[acyl-carrier protein]:malonyl-CoA, EC 1.3.1.9, 2.3.1.86
   NADH + H+ + But-2-enoyl-[acyl-carrier protein] -> NAD + Butyryl-ACP  (cytosol)

4. Tetradecanoyl-[acyl-carrier protein]:malonyl-CoA, EC 1.3.1.9, 2.3.1.86
   NADH + H+ + (2E)-Tetradecenoyl-[acp] -> NAD + Myristoyl-ACP  (cytosol)

5. Dodecanoyl-[acyl-carrier protein]:malonyl-CoA, EC 1.3.1.9, 2.3.1.86
   NADH + H+ + (2E)-Dodecenoyl-[acp] -> NAD + Dodecanoyl-ACP  (cytosol)

6. Octanoyl-[acyl-carrier protein]:malonyl-CoA, EC 1.3.1.9, 2.3.1.86
   NADH + H+ + (2E)-Octenoyl-[acp] -> NAD + Octanoyl-ACP  (cytosol)

7. Hexanoyl-[acyl-carrier protein]:malonyl-CoA, EC 1.3.1.9, 2.3.1.86
   NADH + H+ + (2E)-Hexenoyl-[acp] -> NAD + Hexanoyl-ACP  (cytosol)

8. Decanoyl-[acyl-carrier protein]:malonyl-CoA, EC 1.3.1.9, 2.3.1.86
   NADH + H+ + (2E)-Decenoyl-[acp] -> NAD + Decanoyl-ACP  (cytosol)

9. Hexadecanoyl-[acyl-carrier protein]:malonyl-CoA, EC 1.3.1.9, 2.3.1.86
   NADH + H+ + (2E)-Hexadecenoyl-[acp] -> NAD + hexadecanoyl-acp  (cytosol)

10. (3R)-3-Hydroxypalmitoyl-[acyl-carrier-protein]:NADP+ oxidoreductase, EC 1.1.1.100, 2.3.1.85, 2.3.1.86
   NADPH + H+ + 3-oxohexadecanoyl-acp -> NADP + R-3-hydroxypalmitoyl-acyl-carrierprotein-  (cytosol)

11. (3R)-3-Hydroxyhexanoyl-[acyl-carrier-protein]:NADP+ oxidoreductase, EC 1.1.1.100, 2.3.1.85, 2.3.1.86
   NADPH + H+ + 3-Oxohexanoyl-[acp] -> NADP + D-3-Hydroxyhexanoyl-[acp]  (cytosol)

12. (3R)-3-Hydroxydecanoyl-[acyl-carrier-protein]:NADP+ oxidoreductase, EC 1.1.1.100, 2.3.1.85, 2.3.1.86
   NADPH + H+ + 3-oxodecanoyl-acp -> NADP + (R)-3-Hydroxydecanoyl-[acyl-carrier protein]  (cytosol)

13. (3R)-3-Hydroxybutanoyl-[acyl-carrier protein]:NADP+ oxidoreductase, EC 1.1.1.100, 2.3.1.85, 2.3.1.86
   NADP + (R)-3-Hydroxybutanoyl-[acyl-carrier protein] <-> NADPH + H+ + Acetoacetyl-ACP  (cytosol)

14. (3R)-3-Hydroxydodecanoyl-[acyl-carrier-protein]:NADP+ oxidoreductase, EC 1.1.1.100, 2.3.1.85, 2.3.1.86
   NADPH + H+ + 3-oxododecanoyl-acp -> NADP + D-3-Hydroxydodecanoyl-[acp]  (cytosol)

15. (3R)-3-Hydroxyoctanoyl-[acyl-carrier-protein]:NADP+ oxidoreductase, EC 1.1.1.100, 2.3.1.85, 2.3.1.86
   NADPH + H+ + 3-oxooctanoyl-acp -> NADP + (R)-3-Hydroxyoctanoyl-[acyl-carrier protein]  (cytosol)

16. (3R)-3-Hydroxytetradecanoyl-[acyl-carrier-protein]:NADP+, EC 1.1.1.100, 2.3.1.85, 2.3.1.86
   NADPH + H+ + 3-oxotetradecanoyl-acp -> NADP + HMA  (cytosol)

17. 3oxoacyl-acp reductase (c18:0), EC 1.1.1.100
   NADPH + H+ + 3-Oxostearoyl-[acp] -> NADP + 3-Hydroxystearoyl-[acp]  (cytosol)

18. rxn07579, EC 1.3.1.-
   NADH + H+ + (2E)-Octadecenoyl-[acp] -> NAD + Stearoyl-[acyl-carrier protein]  (cytosol)

Subsystem: Fatty acid biosynthesis